Ectoine biosynthesis in Hyaloperonospora arabidopsidis Emoy2

Class: Amine and polyamine biosynthesis. Proteins placed by automatic annotation (unreviewed entries).

Sub-pathway: L-ectoine from L-aspartate 4-semialdehyde
Step 3 of 3: ectoine synthase (EC 4.2.1.108). Genes: HpaG800685 (M4B337)
  (2S)-4-acetamido-2-aminobutanoate = L-ectoine + H2O [RHEA:17281]
